Trehalose biosynthesis in Methylovorus glucosotrophus SIP3-4

Class: Glycan biosynthesis. Proteins placed by automatic annotation (unreviewed entries).

Other members. Genes: Msip34_2565 (C6XB32)
